S-adenosyl-L-methionine biosynthesis in Kribbella voronezhensis

Class: Amino-acid biosynthesis. Proteins placed by automatic annotation (unreviewed entries).

Sub-pathway: S-adenosyl-L-methionine from L-methionine
Step 1 of 1: methionine adenosyltransferase (EC 2.5.1.6). Genes: metK (EV138_5975, A0A4R7SWB3)
  L-methionine + ATP + H2O = S-adenosyl-L-methionine + phosphate + diphosphate [RHEA:21080]
